# Carotenoid biosynthesis - Cupriavidus campinensis
KEGG pathway ccam00906
Organism: Cupriavidus campinensis (Prokaryotes > Bacteria > Betaproteobacteria > Cupriavidus)
Projected from a reference pathway through KEGG orthologs, so not all of it need apply to this organism.
Class: Metabolism > Metabolism of terpenoids and polyketides

## Reactions
* Geranylgeranyl diphosphate => Prephytoene diphosphate. 2 Geranylgeranyl diphosphate <=> Diphosphate + Prephytoene diphosphate (R02065, EC 2.5.1.32). Catalysed by 15-cis-phytoene synthase: hpnD (M5D45_06375).
* Prephytoene diphosphate => 15-cis-Phytoene. Prephytoene diphosphate <=> Diphosphate + 15-cis-Phytoene (R04218, EC 2.5.1.32). Catalysed by 15-cis-phytoene synthase: hpnD.
* Prephytoene diphosphate => 15-cis-Phytoene. Prephytoene diphosphate <=> all-trans-Phytoene + Diphosphate (R07270, EC 2.5.1.32). Catalysed by 15-cis-phytoene synthase: hpnD.
